Organism: Novosphingobium guangzhouense. Proteins placed by automatic annotation (unreviewed entries).

Member: molybdopterin synthase (EC 2.8.1.12). Genes: A8V01_18970 (A0A2K2G0W5)
  2 [molybdopterin-synthase sulfur-carrier protein]-C-terminal-Gly-aminoethanethioate + cyclic pyranopterin phosphate + H2O = molybdopterin + 2 [molybdopterin-synthase sulfur-carrier protein]-C-terminal Gly-Gly + 2 H(+) [RHEA:26333]
Member: molybdopterin molybdotransferase (EC 2.10.1.1). Genes: A8V01_16765 (A0A2K2G312), A8V01_16135 (A0A2K2G396)
  adenylyl-molybdopterin + molybdate = Mo-molybdopterin + AMP + H(+) [RHEA:35047]
Member: GTP 3',8-cyclase (EC 4.1.99.22). Genes: moaA (A8V01_18960, A0A2K2G0V6)
  GTP + AH2 + S-adenosyl-L-methionine = (8S)-3',8-cyclo-7,8-dihydroguanosine 5'-triphosphate + 5'-deoxyadenosine + L-methionine + A + H(+) [RHEA:49576]
Member: cyclic pyranopterin monophosphate synthase (EC 4.6.1.17). Genes: moaC (A8V01_12720, A0A2K2G592)
  (8S)-3',8-cyclo-7,8-dihydroguanosine 5'-triphosphate = cyclic pyranopterin phosphate + diphosphate [RHEA:49580]
Other members. Genes: A8V01_17315 (A0A2K2G2R4)

Pathway: molybdopterin biosynthesis (cofactor biosynthesis) in Novosphingobium guangzhouense.
